# External stimuli response > light > red/far red light > phytochrome photoreceptor (PHY)

Organism: Zoysia japonica ssp. nagirizaki
Source: MapMan bin assignment (PLAZA 5.0)

Genes assigned to this bin (2):
- Zjn_sc00003.1.g02650.1.sm.mkhc
- Zjn_sc00013.1.g04550.1.sm.mkhc

Identifier: 26.1.1.1
Parent bin: External stimuli response > light > red/far red light
